Molybdopterin biosynthesis in Ephemeroptericola cinctiostellae F02

Genome GCF_003339525.1 (Betaproteobacteria); 11 of 12 orthologous groups present.

- ModA, ABC-type molybdate transport system, periplasmic component (COG0725): DTO96_RS06885 (WP_114562822.1, 250 aa)
- ModB, ABC-type molybdate transport system, permease component (COG4149): DTO96_RS06880 (WP_114562821.1, 224 aa)
- ModC, ABC-type molybdate transport system, ATPase component (COG4148): DTO96_RS06875 (WP_192878966.1, 239 aa)
- MoaA, GTP 3',8-cyclase MoaA (COG2896; EC 4.1.99.22): DTO96_RS06810 (WP_114562807.1, 335 aa)
- MoaC, Molybdenum cofactor biosynthesis enzyme MoaC (COG0315; EC 4.6.1.17): DTO96_RS06860 (WP_114562817.1, 176 aa)
- MoaE, Molybdopterin synthase catalytic subunit MoaE (COG0314; EC 2.8.1.12): DTO96_RS06850 (WP_114562815.1, 159 aa)
- MoaD, Molybdopterin synthase sulfur carrier subunit MoaD (COG1977; EC 2.8.1.12): DTO96_RS06855 (WP_114562816.1, 82 aa)
- MobA, Molybdopterin-guanine dinucleotide biosynthesis protein A (COG0746; EC 2.7.7.77): DTO96_RS06845 (WP_114562814.1, 187 aa)
- ThiF, Molybdopterin biosynthesis adenylyltransferase (COG0476; EC 2.7.7.80): DTO96_RS05285 (WP_114563932.1, 257 aa)
- MoeA, Molybdopterin Mo-transferase (COG0303; EC 2.10.1.1): DTO96_RS06840 (WP_114562813.1, 403 aa)
- MoaB, Molybdopterin adenylyltransferase MoaB/MogA (COG0521; EC 2.7.7.75): DTO96_RS06835 (WP_114562812.1, 195 aa)
Not found in this genome: MobB (COG1763)
